Glycerophospholipid metabolism in Desulfarculus baarsii DSM 2075

Class: Membrane lipid metabolism. Proteins placed by automatic annotation (unreviewed entries).

Member: glycerol-3-phosphate dehydrogenase [NAD(P)(+)] (EC 1.1.1.94); glycerol-3-phosphate dehydrogenase (NAD(+)) (EC 1.1.1.8). Genes: gpsA (Deba_0262, E1QGC7)
  sn-glycerol 3-phosphate + NAD(+) = dihydroxyacetone phosphate + NADH + H(+) [RHEA:11092]
  sn-glycerol 3-phosphate + NADP(+) = dihydroxyacetone phosphate + NADPH + H(+) [RHEA:11096]
